Glycosylphosphatidylinositol (GPI)-anchor biosynthesis in Tetrapisispora phaffii
Subsystem of Tetrapisispora_phaffii (Yeast-Species-GEMs, models), a genome-scale metabolic model of Tetrapisispora phaffii. It holds 7 reactions and 9 genes.

1. GPI-anchor assembly, step 2 (r_0518), EC 3.5.1.89
   6-(N-acetyl-alpha-D-glucosaminyl)-1-phosphatidyl-1D-myo-inositol + H2O <-> 6-(alpha-D-glucosaminyl)-1-phosphatidyl-1D-myo-inositol + acetate + H+  (endoplasmic reticulum)
   Genes: GPI12

2. acylation of GPI inositol at 2 position, GPI-anchor assembly, step 3 (r_0137), EC 2.3.-.-
   6-(alpha-D-glucosaminyl)-1-phosphatidyl-1D-myo-inositol + palmitoyl-CoA <-> 6-(alpha-D-glucosaminyl)-O-acyl-1-phosphatidyl-1D-myo-inositol + coenzyme A  (endoplasmic reticulum)
   Genes: GWT1

3. GPI-anchor assembly, step 5 (r_0519), EC 2.4.1.-
   6-(alpha-D-glucosaminyl)-O-acyl-1-phosphatidyl-1D-myo-inositol + dolichyl D-mannosyl phosphate <-> 6-O-[alpha-D-mannosyl-(1->4)-alpha-D-glucosaminyl]-O-acyl-1-phosphatidyl-1D-myo-inositol + dolichyl phosphate  (endoplasmic reticulum)
   Genes: PBN1 and GPI14

4. GPI-anchor assembly, step 6 (r_0520), EC 2.-.-.-
   6-O-[alpha-D-mannosyl-(1->4)-alpha-D-glucosaminyl]-O-acyl-1-phosphatidyl-1D-myo-inositol + phosphatidylethanolamine backbone <-> 6-O-{2-O-[(2-aminoethyl)phosphoryl]-alpha-D-mannosyl-(1->4)-alpha-D-glucosaminyl}-O-acyl-1-phosphatidyl-1D-myo-inositol  (endoplasmic reticulum)
   Genes: MCD4

5. GPI-anchor assembly, step 7 (r_0521), EC 2.4.1.-
   6-O-{2-O-[(2-aminoethyl)phosphoryl]-alpha-D-mannosyl-(1->4)-alpha-D-glucosaminyl}-O-acyl-1-phosphatidyl-1D-myo-inositol + dolichyl D-mannosyl phosphate <-> 6-O-{alpha-D-mannosyl-(1->6)-2-O-[(2-aminoethyl)phosphoryl]-alpha-D-mannosyl-(1->4)-alpha-D-glucosaminyl}-O-acyl-1-phosphatidyl-1D-myo-inositol + dolichyl phosphate  (endoplasmic reticulum)
   Genes: GPI18

6. GPI-anchor assembly, step 8 (r_0522), EC 2.4.1.-
   6-O-{alpha-D-mannosyl-(1->6)-2-O-[(2-aminoethyl)phosphoryl]-alpha-D-mannosyl-(1->4)-alpha-D-glucosaminyl}-O-acyl-1-phosphatidyl-1D-myo-inositol + dolichyl D-mannosyl phosphate <-> 6-O-{alpha-D-mannosyl-(1->2)-alpha-D-mannosyl-(1->6)-2-O-[(2-aminoethyl)phosphoryl]-alpha-D-mannosyl-(1->4)-alpha-D-glucosaminyl}-O-acyl-1-phosphatidyl-1D-myo-inositol  (endoplasmic reticulum)
   Genes: GPI10

7. GPI-anchor assembly, step 9 (r_0523), EC 2.-.-.-
   6-O-{alpha-D-mannosyl-(1->2)-alpha-D-mannosyl-(1->6)-2-O-[(2-aminoethyl)phosphoryl]-alpha-D-mannosyl-(1->4)-alpha-D-glucosaminyl}-O-acyl-1-phosphatidyl-1D-myo-inositol + phosphatidylethanolamine backbone <-> 6-[6-(2-aminoethylphosphoryl)-alpha-mannosyl-(1->6)-2-(2-aminoethylphosphoryl)-alpha-mannosyl-(1->6)-alpha-2-(2-aminoethylphosphoryl)mannosyl-(1->4)-alpha-glucosaminyl]-O-acyl-1-phosphatidyl-1D-myo-inositol + diglyceride backbone  (endoplasmic reticulum)
   Genes: GPI11 or GPI13